A KEGG organism pathway
Organism: Oryx dammah (scimitar-horned oryx) (Eukaryotes > Animals > Mammals > Artiodactyla)
Derived from the reference map by orthology, which does not show that the pathway is active here.

## Interactions and regulation (reference wiring, genes placed by orthology)
  Key: -> activation, -| inhibition, => induced expression, =| repressed expression, --- binding, -+- dissociation, ..> indirect effect, -/- lost interaction, ... state change.
  120876536 [OLFR]/120877088 [OLFR] -> GNAL group (GNAL, GNB1, GNG7, GNG13, 120862548 [GNAL])
  GNAL group -> ADCY3
  ADCY3 -> 3',5'-Cyclic AMP
  3',5'-Cyclic AMP -> CNGA2/CNGA4/120873324 [CNGB1]
  Calcium cation -> ANO2
  Calcium cation -> NCALD (binding/association)
  NCALD -> GUCY2D/120875958 [GUCY2D_E]
  GUCY2D/120875958 [GUCY2D_E] -> 3',5'-Cyclic GMP
  3',5'-Cyclic GMP -> PRKG1/PRKG2; CNGA3
  GRK3/GRK2 -| 120876536 [OLFR]/120877088 [OLFR] (phosphorylation)
  3',5'-Cyclic AMP -> PRKACB/PRKACA
  PRKACB/PRKACA -| 120876536 [OLFR]/120877088 [OLFR] (phosphorylation)
  ARRB2/ARRB1 -| 120876536 [OLFR]/120877088 [OLFR] (phosphorylation)
  RGS2 -| ADCY3
  3',5'-Cyclic GMP -> PDE2A
  Calcium cation -> CALM2 group (CALM2, CALM1, CALM3, CALML6, 120852515 [CALM], 120853084 [CALM], 120858425 [CALM], 120860890 [CALM], 120869481 [CALM], 120879484 [CALM]) (binding/association)
  CALM2 group -| CNGA2/CNGA4/120873324 [CNGB1]
  CALM2 group -> CAMK2D group (CAMK2D, CAMK2A, CAMK2G, CAMK2B); PDE1A/PDE1B/PDE1C
  CAMK2D group -| ADCY3 (phosphorylation)

## Genes
  GRK3 (120871211): beta-adrenergic receptor kinase 2 [K00910; EC 2.7.11.15]
  GRK2 (120874764): beta-adrenergic receptor kinase 1 [K00910; EC 2.7.11.15]
  CALM2 (120851742): calmodulin-2 [K02183]
  120852515: calmodulin-like protein 4 isoform X1 [K02183]
  120853084: calmodulin-1 [K02183]
  CALM1 (120853545): calmodulin-1 isoform X1 [K02183]
  120858425: calmodulin-1-like [K02183]
  120860890: calmodulin-like protein 4 isoform X1 [K02183]
  120869481: calmodulin-like [K02183]
  CALM3 (120872248): calmodulin-3 [K02183]
  120879484: calmodulin-1-like [K02183]
  CALML6 (120879826): LOW QUALITY PROTEIN: calmodulin-like protein 6 [K02183]
  120876536: olfactory receptor 2AG2-like [K04257]
  120877088: LOW QUALITY PROTEIN: olfactory receptor 9I1-like [K04257]
  PRKACB (120856949): cAMP-dependent protein kinase catalytic subunit beta isoform X1 [K04345; EC 2.7.11.11]
  PRKACA (120864090): cAMP-dependent protein kinase catalytic subunit alpha [K04345; EC 2.7.11.11]
  ARRB2 (120866097): beta-arrestin-2 isoform X1 [K04439]
  ARRB1 (120876768): beta-arrestin-1 isoform X1 [K04439]
  CAMK2D (120861703): calcium/calmodulin-dependent protein kinase type II subunit delta isoform X1 [K04515; EC 2.7.11.17]
  CAMK2A (120863412): calcium/calmodulin-dependent protein kinase type II subunit alpha isoform X1 [K04515; EC 2.7.11.17]
  CAMK2G (120865286): calcium/calmodulin-dependent protein kinase type II subunit gamma isoform X1 [K04515; EC 2.7.11.17]
  CAMK2B (120877497): calcium/calmodulin-dependent protein kinase type II subunit beta isoform X1 [K04515; EC 2.7.11.17]
  GNB1 (120880626): guanine nucleotide-binding protein G(I)/G(S)/G(T) subunit beta-1 [K04536]
  GNG7 (120864776): guanine nucleotide-binding protein G(I)/G(S)/G(O) subunit gamma-7 [K04543]
  GNG13 (120855448): guanine nucleotide-binding protein G(I)/G(S)/G(O) subunit gamma-13 [K04547]
  120862548: guanine nucleotide-binding protein G(s) subunit alpha-like [K04633]
  GNAL (120880820): guanine nucleotide-binding protein G(olf) subunit alpha [K04633]
  CNGA2 (120881789): cyclic nucleotide-gated olfactory channel [K04949]
  CNGA3 (120883567): cyclic nucleotide-gated cation channel alpha-3 [K04950]
  CNGA4 (120876558): cyclic nucleotide-gated cation channel alpha-4 [K04951]
  120873324: cyclic nucleotide-gated cation channel beta-1 [K04952]
  SLC8A1 (120851705): sodium/calcium exchanger 1 isoform X1 [K05849]
  SLC8A3 (120852763): sodium/calcium exchanger 3 isoform X1 [K05849]
  SLC8A2 (120872225): sodium/calcium exchanger 2 [K05849]
  PRKG1 (120873771): cGMP-dependent protein kinase 1 isoform X1 [K07376; EC 2.7.11.12]
  ADCY3 (120851596): adenylate cyclase type 3 isoform X1 [K08043; EC 4.6.1.1]
  GUCY2D (120866023): retinal guanylyl cyclase 1 [K12321; EC 4.6.1.2]
  120875958: LOW QUALITY PROTEIN: guanylate cyclase D-like [K12321; EC 4.6.1.2]
  SLC24A4 (120874985): sodium/potassium/calcium exchanger 4 isoform X1 [K13752]
  PDE1A (120853992): calcium/calmodulin-dependent 3',5'-cyclic nucleotide phosphodiesterase 1A isoform X1 [K13755; EC 3.1.4.17]
  PDE1B (120858306): calcium/calmodulin-dependent 3',5'-cyclic nucleotide phosphodiesterase 1B isoform X1 [K13755; EC 3.1.4.17]
  PDE1C (120877386): calcium/calmodulin-dependent 3',5'-cyclic nucleotide phosphodiesterase 1C isoform X1 [K13755; EC 3.1.4.17]
  RGS2 (120879902): regulator of G-protein signaling 2 [K18154]
  PDE2A (120876738): cGMP-dependent 3',5'-cyclic phosphodiesterase isoform X1 [K18283; EC 3.1.4.17]
  PRKG2 (120861498): cGMP-dependent protein kinase 2 isoform X1 [K19477; EC 2.7.11.12]
  ANO2 (120858703): anoctamin-2 [K19497]
  NCALD (120878981): neurocalcin delta [K19695]

The pathway described above: Olfactory transduction - Oryx dammah (scimitar-horned oryx)
KEGG pathway oda04740
Class: Organismal Systems > Sensory system
